Pyrroloquinoline quinone biosynthesis in Saccharopolyspora terrae

Class: Cofactor biosynthesis. Proteins placed by automatic annotation (unreviewed entries).

Member: pyrroloquinoline-quinone synthase (EC 1.3.3.11). Genes: pqqC (E1181_27015, A0A4R4VAZ7)
  6-(2-amino-2-carboxyethyl)-7,8-dioxo-1,2,3,4,7,8-hexahydroquinoline-2,4-dicarboxylate + 3 O2 = pyrroloquinoline quinone + 2 H2O2 + 2 H2O + H(+) [RHEA:10692]
Member: PqqA peptide cyclase (EC 1.21.98.4). Genes: pqqE (E1181_27025, A0A4R4V620)
  [PQQ precursor protein] + S-adenosyl-L-methionine = E-Y cross-linked-[PQQ precursor protein] + 5'-deoxyadenosine + L-methionine + H(+) [RHEA:56836]
Other members. Genes: pqqD (E1181_27020, A0A4R4V658), pqqA (E1181_27005, A0A4R4V704), pqqA (E1181_27040, A0A4R4VDQ5), pqqB (E1181_27010, A0A4V2Y9Q1)
